Peptidoglycan recycling in Pseudotabrizicola alkalilacus

Class: Cell wall biogenesis. Proteins placed by automatic annotation (unreviewed entries).

Member: anhydro-N-acetylmuramic acid kinase (EC 2.7.1.170). Genes: anmK (D1012_11820, A0A411Z1B4)
  1,6-anhydro-N-acetyl-beta-muramate + ATP + H2O = N-acetyl-D-muramate 6-phosphate + ADP + H(+) [RHEA:24952]
